A KEGG organism pathway
Organism: Leptotrichia hongkongensis (Prokaryotes > Bacteria > Fusobacteriota > Leptotrichia)
The steps and any description are KEGG's general ones. This genome's genes are matched to them by orthology.
Only part of this genome's gene assignments is listed here.

Reaction sequence 1:
1. D-Fructose 6-phosphate => D-Glucosamine 6-phosphate. L-Glutamine + D-Fructose 6-phosphate <=> L-Glutamate + D-Glucosamine 6-phosphate (R00768, EC 2.6.1.16). Catalysed by glutamine---fructose-6-phosphate transaminase (isomerizing): JMUB5056_0148.
2. D-Glucosamine 6-phosphate <=> alpha-D-Glucosamine 1-phosphate. alpha-D-Glucosamine 1-phosphate <=> D-Glucosamine 6-phosphate (R02060, EC 5.4.2.10). Catalysed by phosphoglucosamine mutase: JMUB5056_1616.
3. alpha-D-Glucosamine 1-phosphate => N-Acetyl-alpha-D-glucosamine 1-phosphate. Acetyl-CoA + alpha-D-Glucosamine 1-phosphate <=> CoA + N-Acetyl-alpha-D-glucosamine 1-phosphate (R05332, EC 2.3.1.157). Catalysed by bifunctional UDP-N-acetylglucosamine pyrophosphorylase / glucosamine-1-phosphate N-acetyltransferase: JMUB5056_0341.
4. N-Acetyl-alpha-D-glucosamine 1-phosphate => UDP-N-acetyl-alpha-D-glucosamine. UTP + N-Acetyl-alpha-D-glucosamine 1-phosphate <=> Diphosphate + UDP-N-acetyl-alpha-D-glucosamine (R00416, EC 2.7.7.23). Catalysed by bifunctional UDP-N-acetylglucosamine pyrophosphorylase / glucosamine-1-phosphate N-acetyltransferase: JMUB5056_0341.
5. UDP-N-acetyl-alpha-D-glucosamine => UDP-N-acetyl-3-(1-carboxyvinyl)-D-glucosamine. Phosphoenolpyruvate + UDP-N-acetyl-alpha-D-glucosamine <=> UDP-N-acetyl-3-(1-carboxyvinyl)-D-glucosamine + Orthophosphate (R00660, EC 2.5.1.7). Catalysed by UDP-N-acetylglucosamine 1-carboxyvinyltransferase: JMUB5056_1782.
6. UDP-N-acetyl-3-(1-carboxyvinyl)-D-glucosamine => UDP-N-acetylmuramate. UDP-N-acetylmuramate + NAD+ <=> UDP-N-acetyl-3-(1-carboxyvinyl)-D-glucosamine + NADH + H+ (R03191, EC 1.3.1.98). Catalysed by UDP-N-acetylmuramate dehydrogenase: JMUB5056_0096. Alternatively: UDP-N-acetylmuramate + NADP+ <=> UDP-N-acetyl-3-(1-carboxyvinyl)-D-glucosamine + NADPH + H+ (R03192, EC 1.3.1.98). Catalysed by UDP-N-acetylmuramate dehydrogenase: JMUB5056_0096.

Reaction sequence 2:
1. alpha-D-Glucose => alpha-D-Glucose 6-phosphate. ATP + alpha-D-Glucose <=> ADP + alpha-D-Glucose 6-phosphate (R01786, EC 2.7.1.2). Catalysed by glucokinase: JMUB5056_0941.
2. alpha-D-Glucose 6-phosphate <=> D-Glucose 1-phosphate. D-Glucose 1-phosphate <=> alpha-D-Glucose 6-phosphate (R00959, EC 5.4.2.2). Catalysed by phosphoglucomutase: JMUB5056_0162.
3. D-Glucose 1-phosphate <=> UDP-glucose. UTP + D-Glucose 1-phosphate <=> Diphosphate + UDP-glucose (R00289, EC 2.7.7.9). Catalysed by UTP--glucose-1-phosphate uridylyltransferase: JMUB5056_1138.

Reaction sequence 3 (genes listed for only part of it):
1. D-Fructose 6-phosphate <=> D-Mannose 6-phosphate. D-Mannose 6-phosphate <=> D-Fructose 6-phosphate (R00772, EC 5.3.1.8). Catalysed by mannose-6-phosphate isomerase: JMUB5056_0251.
2. D-Mannose 6-phosphate <=> D-Mannose 1-phosphate. Reaction R01818.
3. D-Mannose 1-phosphate <=> GDP-mannose. GTP + D-Mannose 1-phosphate <=> Diphosphate + GDP-mannose (R00885, EC 2.7.7.13). Catalysed by mannose-1-phosphate guanylyltransferase: JMUB5056_0443.

Further reactions:
UDP-glucose <=> UDP-alpha-D-galactose (R00291, EC 5.1.3.2). Catalysed by UDP-glucose 4-epimerase: JMUB5056_1848, JMUB5056_2142.
D-Glucosamine 6-phosphate => D-Fructose 6-phosphate. D-Glucosamine 6-phosphate + H2O <=> D-Fructose 6-phosphate + Ammonia (R00765, EC 3.5.99.6). Catalysed by glucosamine-6-phosphate deaminase: nagB (JMUB5056_2060).
N-Acetyl-D-mannosamine 6-phosphate <=> N-Acetyl-D-glucosamine 6-phosphate. N-Acetyl-D-glucosamine 6-phosphate <=> N-Acetyl-D-mannosamine 6-phosphate (R02087, EC 5.1.3.9). Catalysed by N-acylglucosamine-6-phosphate 2-epimerase: nanE (JMUB5056_1515).
N-Acetyl-D-glucosamine 6-phosphate => D-Glucosamine 6-phosphate. N-Acetyl-D-glucosamine 6-phosphate + H2O <=> D-Glucosamine 6-phosphate + Acetate (R02059, EC 3.5.1.25). Catalysed by N-acetylglucosamine-6-phosphate deacetylase: JMUB5056_2059.
N-Acetyl-D-glucosamine => N-Acetyl-D-glucosamine 6-phosphate. Protein N(pi)-phospho-L-histidine + N-Acetyl-D-glucosamine <=> Protein histidine + N-Acetyl-D-glucosamine 6-phosphate (R05199, EC 2.7.1.193). Catalysed by sugar PTS system EIIA component: JMUB5056_0917; N-acetylglucosamine PTS system EIICBA or EIICB component: JMUB5056_0702.
N-Acetylmuramic acid 6-phosphate <=> N-Acetyl-D-glucosamine 6-phosphate. (R)-Lactate + N-Acetyl-D-glucosamine 6-phosphate <=> N-Acetylmuramic acid 6-phosphate + H2O (R08555, EC 4.2.1.126). Catalysed by N-acetylmuramic acid 6-phosphate etherase: JMUB5056_1296.
N-Acetylmuramate => N-Acetylmuramic acid 6-phosphate. N-Acetylmuramate + Protein N(pi)-phospho-L-histidine <=> N-Acetylmuramic acid 6-phosphate + Protein histidine (R08559, EC 2.7.1.192). Catalysed by sugar PTS system EIIA component: JMUB5056_0917.
alpha-D-Glucose 6-phosphate <=> beta-D-Fructose 6-phosphate (R02740, EC 5.3.1.9). Catalysed by glucose-6-phosphate isomerase: pgi (JMUB5056_2058).
alpha-D-Glucose 6-phosphate <=> D-Fructose 6-phosphate (R13199, EC 5.3.1.9). Catalysed by glucose-6-phosphate isomerase: pgi.
D-Glucose 1-phosphate <=> ADP-glucose. ATP + D-Glucose 1-phosphate <=> Diphosphate + ADP-glucose (R00948, EC 2.7.7.27). Catalysed by glucose-1-phosphate adenylyltransferase: JMUB5056_2067.
D-Glucose 1-phosphate => dTDP-glucose. dTTP + D-Glucose 1-phosphate <=> Diphosphate + dTDP-glucose (R02328, EC 2.7.7.24). Catalysed by glucose-1-phosphate thymidylyltransferase: rmlA (JMUB5056_2153).
D-Mannose => D-Mannose 6-phosphate. Protein N(pi)-phospho-L-histidine + D-Mannose <=> Protein histidine + D-Mannose 6-phosphate (R02630, EC 2.7.1.191). Catalysed by mannose PTS system EIIAB component: JMUB5056_1838; mannose PTS system EIIC component: JMUB5056_1837; mannose PTS system EIID component: JMUB5056_1836.
D-Fructose => D-Fructose 6-phosphate. ATP + D-Fructose <=> ADP + D-Fructose 6-phosphate (R00760, EC 2.7.1.4). Catalysed by fructokinase: JMUB5056_0605.
D-Glucose => alpha-D-Glucose 6-phosphate. Protein N(pi)-phospho-L-histidine + D-Glucose <=> Protein histidine + alpha-D-Glucose 6-phosphate (R02738, EC 2.7.1.199). Catalysed by sugar PTS system EIIA component: JMUB5056_0917; glucose PTS system EIICBA or EIICB component: JMUB5056_1514.

Name of this pathway: Amino sugar and nucleotide sugar metabolism - Leptotrichia hongkongensis
KEGG pathway lhg00520
Class: Metabolism > Glycan biosynthesis and metabolism

Modules complete in this genome:
UDP-Glc biosynthesis, Glc => UDP-Glc (M00549)
UDP-GlcNAc biosynthesis, prokaryotes, Fru-6P => UDP-GlcNAc (M00909)
UDP-MurNAc biosynthesis, Fru-6P => UDP-MurNAc (M00995)
